Ubiquinone biosynthesis in Tropicimonas sediminicola

Class: Cofactor biosynthesis. Proteins placed by automatic annotation (unreviewed entries).

Member: 4-hydroxybenzoate polyprenyltransferase (EC 2.5.1.39). Genes: ubiA (SAMN05421757_10179, A0A239C5D1)
  all-trans-octaprenyl diphosphate + 4-hydroxybenzoate = 4-hydroxy-3-(all-trans-octaprenyl)benzoate + diphosphate [RHEA:27782]
Member: 2-methoxy-6-polyprenyl-1,4-benzoquinol methylase (EC 2.1.1.201); demethylmenaquinone methyltransferase (EC 2.1.1.163). Genes: ubiE (SAMN05421757_105192, A0A239JBZ3)
  a 2-methoxy-6-(all-trans-polyprenyl)benzene-1,4-diol + S-adenosyl-L-methionine = a 5-methoxy-2-methyl-3-(all-trans-polyprenyl)benzene-1,4-diol + S-adenosyl-L-homocysteine + H(+) [RHEA:28286]
  a 2-demethylmenaquinol + S-adenosyl-L-methionine = a menaquinol + S-adenosyl-L-homocysteine + H(+) [RHEA:42640]
Member: 3-demethylubiquinol 3-O-methyltransferase (EC 2.1.1.64); 2-polyprenyl-6-hydroxyphenol methylase (EC 2.1.1.222). Genes: ubiG (SAMN05421757_108204, A0A239L207)
  a 3-demethylubiquinol + S-adenosyl-L-methionine = a ubiquinol + S-adenosyl-L-homocysteine + H(+) [RHEA:44380]
  a 3-(all-trans-polyprenyl)benzene-1,2-diol + S-adenosyl-L-methionine = a 2-methoxy-6-(all-trans-polyprenyl)phenol + S-adenosyl-L-homocysteine + H(+) [RHEA:31411]
Other members. Genes: SAMN05421757_102732 (A0A239FN21), SAMN05421757_105193 (A0A239JAW2), SAMN05421757_105314 (A0A239JJD2), ubiU (SAMN05421757_11341, A0A239M536), ubiV (SAMN05421757_11340, A0A239M6J1)
